3-deoxy-D-manno-octulosonate biosynthesis in Marinobacterium halophilum

Class: Carbohydrate biosynthesis. Proteins placed by automatic annotation (unreviewed entries).

Sub-pathway: 3-deoxy-D-manno-octulosonate from D-ribulose 5-phosphate
Step 2 of 3: 3-deoxy-8-phosphooctulonate synthase (EC 2.5.1.55). Genes: kdsA (CLV44_101108, A0A2P8F4T4)
  D-arabinose 5-phosphate + phosphoenolpyruvate + H2O = 3-deoxy-alpha-D-manno-2-octulosonate-8-phosphate + phosphate [RHEA:14053]
